Pathway: Phosphatidylinositol signaling system - Fragaria vesca (woodland strawberry)
KEGG pathway fve04070
Organism: Fragaria vesca (woodland strawberry) (Eukaryotes > Plants > Eudicots > Rose family)
Derived from the reference map by orthology, which does not show that the pathway is active here.
Class: Environmental Information Processing > Signal transduction

## Reactions
  1D-myo-Inositol 3-phosphate => myo-Inositol. 1D-myo-Inositol 3-phosphate + H2O <=> myo-Inositol + Orthophosphate (R01187, EC 3.1.3.25). Catalysed by myo-inositol-1(or 4)-monophosphatase: 101311079; inositol-phosphate phosphatase / L-galactose 1-phosphate phosphatase: 101293560; inositol-phosphate phosphatase / L-galactose 1-phosphate phosphatase / histidinol-phosphatase: 101290997.
  myo-Inositol + CDP-diacylglycerol => 1-Phosphatidyl-D-myo-inositol. CDP-diacylglycerol + myo-Inositol <=> CMP + 1-Phosphatidyl-D-myo-inositol (R01802, EC 2.7.8.11). Catalysed by CDP-diacylglycerol--inositol 3-phosphatidyltransferase: 101294813, 101299436.
  1-Phosphatidyl-D-myo-inositol => 1,2-Diacyl-sn-glycerol + Inositol 1-phosphate. 1-Phosphatidyl-D-myo-inositol + H2O <=> Inositol 1-phosphate + 1,2-Diacyl-sn-glycerol (R03332, EC 3.1.4.11). Catalysed by phosphatidylinositol phospholipase C, delta: 101311837, 101303890, 101304756, 101302496, 101302205.
  Inositol 1-phosphate => myo-Inositol. Inositol 1-phosphate + H2O <=> myo-Inositol + Orthophosphate (R01185, EC 3.1.3.25). Catalysed by myo-inositol-1(or 4)-monophosphatase: 101311079; inositol-phosphate phosphatase / L-galactose 1-phosphate phosphatase: 101293560; inositol-phosphate phosphatase / L-galactose 1-phosphate phosphatase / histidinol-phosphatase: 101290997.
  1,2-Diacyl-sn-glycerol => Phosphatidate. ATP + 1,2-Diacyl-sn-glycerol <=> ADP + Phosphatidate (R02240, EC 2.7.1.107). Catalysed by diacylglycerol kinase (ATP): 101295980, 101296276, 101292602, 101299440.
  Phosphatidate => CDP-diacylglycerol. CTP + Phosphatidate <=> Diphosphate + CDP-diacylglycerol (R01799, EC 2.7.7.41). Catalysed by phosphatidate cytidylyltransferase: 101311445, 101305107.
  1-Phosphatidyl-D-myo-inositol => 1-Phosphatidyl-1D-myo-inositol 4-phosphate. ATP + 1-Phosphatidyl-D-myo-inositol <=> ADP + 1-Phosphatidyl-1D-myo-inositol 4-phosphate (R03361, EC 2.7.1.67). Catalysed by phosphatidylinositol 4-kinase A: 101301005; phosphatidylinositol 4-kinase B: 101310933.
  1-Phosphatidyl-1D-myo-inositol 4-phosphate => 1-Phosphatidyl-D-myo-inositol 4,5-bisphosphate. ATP + 1-Phosphatidyl-1D-myo-inositol 4-phosphate <=> ADP + 1-Phosphatidyl-D-myo-inositol 4,5-bisphosphate (R03469, EC 2.7.1.68). Catalysed by 1-phosphatidylinositol-4-phosphate 5-kinase: 101293945, 101305091, 101305302, 101311990, 101312254, 101301437.
  1-Phosphatidyl-D-myo-inositol 4,5-bisphosphate => D-myo-Inositol 1,4,5-trisphosphate + 1,2-Diacyl-sn-glycerol. 1-Phosphatidyl-D-myo-inositol 4,5-bisphosphate + H2O <=> D-myo-Inositol 1,4,5-trisphosphate + 1,2-Diacyl-sn-glycerol (R03435, EC 3.1.4.11). Catalysed by phosphatidylinositol phospholipase C, delta: 101311837, 101303890, 101304756, 101302496, 101302205.
  1D-myo-Inositol 1,4-bisphosphate => myo-Inositol 4-phosphate. 1D-myo-Inositol 1,3,4-trisphosphate + H2O <=> D-myo-Inositol 3,4-bisphosphate + Orthophosphate (R03427, EC 3.1.3.57). Catalysed by 3'(2'), 5'-bisphosphate nucleotidase / inositol polyphosphate 1-phosphatase: 101292053.
  myo-Inositol 4-phosphate => myo-Inositol. myo-Inositol 4-phosphate + H2O <=> myo-Inositol + Orthophosphate (R01186, EC 3.1.3.25). Catalysed by myo-inositol-1(or 4)-monophosphatase: 101311079; inositol-phosphate phosphatase / L-galactose 1-phosphate phosphatase: 101293560; inositol-phosphate phosphatase / L-galactose 1-phosphate phosphatase / histidinol-phosphatase: 101290997.
  1D-myo-Inositol 1,3,4-trisphosphate => D-myo-Inositol 3,4-bisphosphate. 1D-myo-Inositol 1,4-bisphosphate + H2O <=> myo-Inositol 4-phosphate + Orthophosphate (R03393, EC 3.1.3.57). Catalysed by 3'(2'), 5'-bisphosphate nucleotidase / inositol polyphosphate 1-phosphatase: 101292053.
  1D-myo-Inositol 1,3,4-trisphosphate => 1D-myo-Inositol 1,3,4,6-tetrakisphosphate. ATP + 1D-myo-Inositol 1,3,4-trisphosphate <=> ADP + 1D-myo-Inositol 1,3,4,6-tetrakisphosphate (R03429, EC 2.7.1.159). Catalysed by inositol-1,3,4-trisphosphate 5/6-kinase / inositol-tetrakisphosphate 1-kinase: 101309301, 101312158, 101308465, 101292561.
  1D-myo-Inositol 1,3,4,6-tetrakisphosphate => 1D-myo-Inositol 1,3,4,5,6-pentakisphosphate. ATP + 1D-myo-Inositol 1,3,4,6-tetrakisphosphate <=> ADP + 1D-myo-Inositol 1,3,4,5,6-pentakisphosphate (R03478, EC 2.7.1.140). Catalysed by inositol-polyphosphate multikinase: 101314526.
  1D-myo-Inositol 1,3,4,5,6-pentakisphosphate => Phytic acid. Phytic acid + ADP <=> 1D-myo-Inositol 1,3,4,5,6-pentakisphosphate + ATP (R05202, EC 2.7.1.158). Catalysed by inositol-pentakisphosphate 2-kinase: 101291401.
  Phytic acid => 1-Diphosinositol pentakisphosphate. ATP + Phytic acid <=> ADP + 1-Diphosinositol pentakisphosphate (R05799, EC 2.7.4.24). Catalysed by inositol-hexakisphosphate/diphosphoinositol-pentakisphosphate 1-kinase: 101300929.
  5-PP-InsP5 => 1D-myo-Inositol 1,5-bis(diphosphate) 2,3,4,6-tetrakisphosphate. ATP + 5-PP-InsP5 <=> ADP + 1D-myo-Inositol 1,5-bis(diphosphate) 2,3,4,6-tetrakisphosphate (R08964, EC 2.7.4.24). Catalysed by inositol-hexakisphosphate/diphosphoinositol-pentakisphosphate 1-kinase: 101300929.
  1D-myo-Inositol 1,3,4,5-tetrakisphosphate => 1D-myo-Inositol 1,3,4,5,6-pentakisphosphate. ATP + 1D-myo-Inositol 1,3,4,5-tetrakisphosphate <=> ADP + 1D-myo-Inositol 1,3,4,5,6-pentakisphosphate (R10953, EC 2.7.1.151). Catalysed by inositol-polyphosphate multikinase: 101314526.
  D-myo-Inositol 1,4,5-trisphosphate => 1D-myo-Inositol 1,4,5,6-tetrakisphosphate. ATP + D-myo-Inositol 1,4,5-trisphosphate <=> ADP + 1D-myo-Inositol 1,4,5,6-tetrakisphosphate (R05800, EC 2.7.1.151). Catalysed by inositol-polyphosphate multikinase: 101314526.
  1D-myo-Inositol 1,4,5,6-tetrakisphosphate => 1D-myo-Inositol 1,3,4,5,6-pentakisphosphate. ATP + 1D-myo-Inositol 1,4,5,6-tetrakisphosphate <=> ADP + 1D-myo-Inositol 1,3,4,5,6-pentakisphosphate (R05801, EC 2.7.1.151). Catalysed by inositol-polyphosphate multikinase: 101314526.
  1-Phosphatidyl-1D-myo-inositol 3-phosphate => 1-Phosphatidyl-D-myo-inositol. 1-Phosphatidyl-1D-myo-inositol 3-phosphate + H2O <=> 1-Phosphatidyl-D-myo-inositol + Orthophosphate (R03363, EC 3.1.3.67). Catalysed by phosphatidylinositol-3,4,5-trisphosphate 3-phosphatase and dual-specificity protein phosphatase PTEN: 101311915, 101309574, 101307607.
  1-Phosphatidyl-D-myo-inositol => 1-Phosphatidyl-1D-myo-inositol 3-phosphate. ATP + 1-Phosphatidyl-D-myo-inositol <=> ADP + 1-Phosphatidyl-1D-myo-inositol 3-phosphate (R03362, EC 2.7.1.137). Catalysed by phosphatidylinositol 3-kinase: 101306129.
  1-Phosphatidyl-1D-myo-inositol 3-phosphate => 1-Phosphatidyl-1D-myo-inositol 3,5-bisphosphate. ATP + 1-Phosphatidyl-1D-myo-inositol 3-phosphate <=> ADP + 1-Phosphatidyl-1D-myo-inositol 3,5-bisphosphate (R05802, EC 2.7.1.150). Catalysed by 1-phosphatidylinositol-3-phosphate 5-kinase: 101303674, 101308998, 101297344, 101293022.
  1-Phosphatidyl-1D-myo-inositol 3,5-bisphosphate => 1-Phosphatidyl-1D-myo-inositol 5-phosphate. 1-Phosphatidyl-1D-myo-inositol 3,5-bisphosphate + H2O <=> 1-Phosphatidyl-1D-myo-inositol 5-phosphate + Orthophosphate (R10928, EC 3.1.3.95). Catalysed by myotubularin-related protein 1/2: 101303170.
  Phosphatidylinositol-3,4,5-trisphosphate => 1-Phosphatidyl-D-myo-inositol 4,5-bisphosphate. Phosphatidylinositol-3,4,5-trisphosphate + H2O <=> 1-Phosphatidyl-D-myo-inositol 4,5-bisphosphate + Orthophosphate (R04513, EC 3.1.3.67). Catalysed by phosphatidylinositol-3,4,5-trisphosphate 3-phosphatase and dual-specificity protein phosphatase PTEN: 101311915, 101309574, 101307607.
  1-Phosphatidyl-1D-myo-inositol 4-phosphate => 1,2-Diacyl-sn-glycerol + 1D-myo-Inositol 1,4-bisphosphate. 1-Phosphatidyl-1D-myo-inositol 4-phosphate + H2O <=> 1D-myo-Inositol 1,4-bisphosphate + 1,2-Diacyl-sn-glycerol (R10952, EC 3.1.4.11). Catalysed by phosphatidylinositol phospholipase C, delta: 101311837, 101303890, 101304756, 101302496, 101302205.
  1-Phosphatidyl-1D-myo-inositol 4-phosphate => 1-Phosphatidyl-D-myo-inositol. 1-Phosphatidyl-1D-myo-inositol 4-phosphate + H2O <=> 1-Phosphatidyl-D-myo-inositol + Orthophosphate (R11680, EC 3.1.3.-). Catalysed by phosphatidylinositol 4-phosphatase: 101301715, 101308478.
  1-Phosphatidyl-D-myo-inositol => 1-Phosphatidyl-1D-myo-inositol 5-phosphate. ATP + 1-Phosphatidyl-D-myo-inositol <=> ADP + 1-Phosphatidyl-1D-myo-inositol 5-phosphate (R10951, EC 2.7.1.150). Catalysed by 1-phosphatidylinositol-3-phosphate 5-kinase: 101303674, 101308998, 101297344, 101293022.

## Other genes on the map
  101306277: calmodulin-7 [K02183]
  101310634: calmodulin-7 [K02183]
  101297640: calmodulin-like [K02183]
  101303326: probable calcium-binding protein CML45 [K02183]
  101303402: putative calmodulin-like protein 2 [K02183]
  101308034: calmodulin-5/6/7/8-like [K02183]
  101308330: calmodulin-like [K02183]
  101309501: calmodulin-like protein 8 [K02183]
  101295526: probable calcium-binding protein CML29 [K02183]
  101313141: probable calcium-binding protein CML45 [K02183]
  101308877: probable calcium-binding protein CML47 [K02183]
